Cysteine and methionine metabolism - Leptospira weilii
KEGG pathway lwl00270
Organism: Leptospira weilii (Prokaryotes > Bacteria > Spirochaetota > Leptospira)
The steps and any description are KEGG's general ones. This genome's genes are matched to them by orthology.
Class: Metabolism > Amino acid metabolism

[Cysteine biosynthesis, serine => cysteine (module M00021, complete in this genome)]
1. L-Serine <=> O-Acetyl-L-serine. L-Serine + Acetyl-CoA <=> O-Acetyl-L-serine + CoA (R00586, EC 2.3.1.30). Catalysed by serine O-acetyltransferase: cysE (FHG68_00265).
2. O-Acetyl-L-serine + Hydrogen sulfide => L-Cysteine. O-Acetyl-L-serine + Hydrogen sulfide <=> L-Cysteine + Acetate (R00897, EC 2.5.1.47). Catalysed by cysteine synthase: FHG68_08115, cysK (FHG68_08845).

[Methionine salvage pathway (module M00034, partly present)]
1. L-Methionine => S-Adenosyl-L-methionine. Orthophosphate + Diphosphate + S-Adenosyl-L-methionine <=> ATP + L-Methionine + H2O (R00177, EC 2.5.1.6). Catalysed by S-adenosylmethionine synthetase: FHG68_12670.
2. S-Adenosyl-L-methionine => S-Adenosylmethioninamine. S-Adenosyl-L-methionine + H+ <=> S-Adenosylmethioninamine + CO2 (R00178, EC 4.1.1.50). Catalysed by S-adenosylmethionine decarboxylase: FHG68_20635.
3. S-Adenosylmethioninamine => 5'-Methylthioadenosine. S-Adenosylmethioninamine + Putrescine <=> 5'-Methylthioadenosine + Spermidine (R01920, EC 2.5.1.16). Catalysed by spermidine synthase: FHG68_16610, speE (FHG68_20625).
4. 5'-Methylthioadenosine => 5-Methylthio-D-ribose. Reaction R01401. No gene is listed for this step.
5. 5-Methylthio-D-ribose => S-Methyl-5-thio-D-ribose 1-phosphate. Reaction R04143. No gene is listed for this step.
- Alternative to steps 4-5: 5'-Methylthioadenosine => S-Methyl-5-thio-D-ribose 1-phosphate. 5'-Methylthioadenosine + Orthophosphate <=> Adenine + S-Methyl-5-thio-D-ribose 1-phosphate (R01402, EC 2.4.2.28). Catalysed by 5'-methylthioadenosine phosphorylase: mtnP (FHG68_18950); purine-nucleoside/S-methyl-5'-thioadenosine phosphorylase / adenosine deaminase: FHG68_09505.
6. S-Methyl-5-thio-D-ribose 1-phosphate <=> S-Methyl-5-thio-D-ribulose 1-phosphate (R04420, EC 5.3.1.23). Catalysed by methylthioribose-1-phosphate isomerase: mtnA (FHG68_06080).
7. S-Methyl-5-thio-D-ribulose 1-phosphate => 2,3-Diketo-5-methylthiopentyl-1-phosphate. S-Methyl-5-thio-D-ribulose 1-phosphate <=> 2,3-Diketo-5-methylthiopentyl-1-phosphate + H2O (R07392, EC 4.2.1.109). Catalysed by methylthioribulose-1-phosphate dehydratase: mtnB (FHG68_20575).
8. 2,3-Diketo-5-methylthiopentyl-1-phosphate => 2-Hydroxy-3-keto-5-methylthiopentenyl-1-phosphate. Reaction R07393. No gene is listed for this step.
9. 2-Hydroxy-3-keto-5-methylthiopentenyl-1-phosphate => 1,2-Dihydroxy-5-(methylthio)pent-1-en-3-one. Reaction R07394. No gene is listed for this step.
- Alternative to steps 8-9: 2,3-Diketo-5-methylthiopentyl-1-phosphate => 1,2-Dihydroxy-5-(methylthio)pent-1-en-3-one. 2,3-Diketo-5-methylthiopentyl-1-phosphate + H2O <=> 1,2-Dihydroxy-5-(methylthio)pent-1-en-3-one + Orthophosphate (R07395, EC 3.1.3.77). Catalysed by enolase-phosphatase E1: mtnC (FHG68_14020).
10. 1,2-Dihydroxy-5-(methylthio)pent-1-en-3-one => 4-Methylthio-2-oxobutanoic acid. 1,2-Dihydroxy-5-(methylthio)pent-1-en-3-one + Oxygen <=> 4-Methylthio-2-oxobutanoic acid + Formate (R07364, EC 1.13.11.54). Catalysed by 1,2-dihydroxy-3-keto-5-methylthiopentene dioxygenase: FHG68_20580.
11. 4-Methylthio-2-oxobutanoic acid => L-Methionine. Reaction R07396 or R12507. No gene is listed for this step.

[Methionine biosynthesis, aspartate => homoserine => methionine (module M00017, partly present)]
1. L-Aspartate => 4-Phospho-L-aspartate. ATP + L-Aspartate <=> ADP + 4-Phospho-L-aspartate (R00480, EC 2.7.2.4). Catalysed by aspartate kinase: FHG68_15785.
2. 4-Phospho-L-aspartate => L-Aspartate 4-semialdehyde. L-Aspartate 4-semialdehyde + Orthophosphate + NADP+ <=> 4-Phospho-L-aspartate + NADPH + H+ (R02291, EC 1.2.1.11). Catalysed by aspartate-semialdehyde dehydrogenase: asd (FHG68_20765).
3. L-Aspartate 4-semialdehyde <=> L-Homoserine. L-Homoserine + NAD+ <=> L-Aspartate 4-semialdehyde + NADH + H+ (R01773, EC 1.1.1.3). Catalysed by homoserine dehydrogenase: FHG68_18640. Alternatively: L-Homoserine + NADP+ <=> L-Aspartate 4-semialdehyde + NADPH + H+ (R01775, EC 1.1.1.3). Catalysed by homoserine dehydrogenase: FHG68_18640.
4. L-Homoserine <=> O-Succinyl-L-homoserine. Succinyl-CoA + L-Homoserine <=> CoA + O-Succinyl-L-homoserine (R01777, EC 2.3.1.46). Catalysed by homoserine O-acetyltransferase/O-succinyltransferase: FHG68_09060.
5. O-Succinyl-L-homoserine => L-Cystathionine. O-Succinyl-L-homoserine + L-Cysteine <=> L-Cystathionine + Succinate (R03260, EC 2.5.1.48). Catalysed by cystathionine gamma-synthase: FHG68_00480.
6. From the product of step 3: L-Homoserine => O-Phospho-L-homoserine. ATP + L-Homoserine <=> ADP + O-Phospho-L-homoserine (R01771, EC 2.7.1.39). Catalysed by homoserine kinase: thrB (FHG68_09440).
7. O-Phospho-L-homoserine => L-Cystathionine. Reaction R13363. No gene is listed for this step.
8. L-Cystathionine => L-Homocysteine. Reaction R01286. No gene is listed for this step.
9. L-Homocysteine => L-Methionine. 5-Methyltetrahydrofolate + L-Homocysteine <=> Tetrahydrofolate + L-Methionine (R00946, EC 2.1.1.13). Catalysed by 5-methyltetrahydrofolate--homocysteine methyltransferase: metH (FHG68_20015).

[Further reactions]
- S-Adenosyl-L-homocysteine => L-Homocysteine. S-Adenosyl-L-homocysteine + H2O <=> Adenosine + L-Homocysteine (R00192, EC 3.13.2.1). Catalysed by adenosylhomocysteinase: FHG68_20005.
- 1,2-Dihydroxy-5-(methylthio)pent-1-en-3-one => 3-(Methylthio)propanoate. 1,2-Dihydroxy-5-(methylthio)pent-1-en-3-one + Oxygen <=> 3-(Methylthio)propanoate + Formate + CO (R07363, EC 1.13.11.53). Catalysed by 1,2-dihydroxy-3-keto-5-methylthiopentene dioxygenase: FHG68_20580.
- L-Homoserine => O-Acetyl-L-homoserine. Acetyl-CoA + L-Homoserine <=> CoA + O-Acetyl-L-homoserine (R01776, EC 2.3.1.31). Catalysed by homoserine O-acetyltransferase/O-succinyltransferase: FHG68_09060.
- O-Acetyl-L-homoserine => L-Homocysteine. O-Acetyl-L-homoserine + Thiosulfate + Thioredoxin + H+ <=> L-Homocysteine + Sulfite + Thioredoxin disulfide + Acetate (R02026). Catalysed by cystathionine gamma-synthase: FHG68_00480.
- O-Acetyl-L-homoserine => L-Cystathionine. O-Acetyl-L-homoserine + L-Cysteine <=> L-Cystathionine + Acetate (R03217, EC 2.5.1.48). Catalysed by cystathionine gamma-synthase: FHG68_00480.
- O-Succinyl-L-homoserine => 2-Oxobutanoate. O-Succinyl-L-homoserine + H2O <=> 2-Oxobutanoate + Succinate + Ammonia (R00999, EC 2.5.1.48). Catalysed by cystathionine gamma-synthase: FHG68_00480.
- 2-Oxobutanoate <=> (S)-2-Aminobutanoate. (S)-2-Aminobutanoate + 2-Oxoglutarate <=> 2-Oxobutanoate + L-Glutamate (R10991, EC 2.6.1.42). Catalysed by branched-chain amino acid aminotransferase: FHG68_19445.
- (S)-2-Aminobutanoate => gamma-L-Glutamyl-L-2-aminobutyrate. ATP + L-Glutamate + (S)-2-Aminobutanoate <=> ADP + Orthophosphate + gamma-L-Glutamyl-L-2-aminobutyrate (R10993, EC 6.3.2.2). Catalysed by glutamate---cysteine ligase: gshA (FHG68_09295).
- O-Succinyl-L-homoserine => L-Homocysteine. O-Succinyl-L-homoserine + Hydrogen sulfide <=> L-Homocysteine + Succinate (R01288, EC 2.5.1.48). Catalysed by cystathionine gamma-synthase: FHG68_00480.
- 3-Sulfino-L-alanine => 3-Sulfinylpyruvate. 3-Sulfino-L-alanine + 2-Oxoglutarate <=> 3-Sulfinylpyruvate + L-Glutamate (R02619, EC 2.6.1.1). Catalysed by aspartate aminotransferase: FHG68_09415.
- Mercaptopyruvate => Pyruvate. Mercaptopyruvate + Thioredoxin <=> Hydrogen sulfide + Pyruvate + Thioredoxin disulfide (R03105, EC 2.8.1.2). Catalysed by thiosulfate/3-mercaptopyruvate sulfurtransferase: FHG68_05875.
- L-Cysteine <=> Mercaptopyruvate. L-Cysteine + 2-Oxoglutarate <=> Mercaptopyruvate + Glutamate (R00896, EC 2.6.1.1). Catalysed by aspartate aminotransferase: FHG68_09415.
- L-Cysteate <=> 3-Sulfopyruvate. L-Cysteate + 2-Oxoglutarate <=> 3-Sulfopyruvate + L-Glutamate (R02433, EC 2.6.1.1). Catalysed by aspartate aminotransferase: FHG68_09415.
- O-Phospho-L-serine <=> 3-Phosphonooxypyruvate. O-Phospho-L-serine + 2-Oxoglutarate <=> 3-Phosphonooxypyruvate + L-Glutamate (R04173, EC 2.6.1.52). Catalysed by phosphoserine aminotransferase: serC (FHG68_18095).
- 3-Phosphonooxypyruvate <=> 3-Phospho-D-glycerate. 3-Phospho-D-glycerate + NAD+ <=> 3-Phosphonooxypyruvate + NADH + H+ (R01513, EC 1.1.1.95). Catalysed by D-3-phosphoglycerate dehydrogenase / 2-oxoglutarate reductase: FHG68_08430, serA (FHG68_11245).
- O-Phospho-L-serine => L-Cysteine. O-Phospho-L-serine + Hydrogen sulfide <=> L-Cysteine + Orthophosphate (R07274, EC 2.5.1.47). Catalysed by cysteine synthase: FHG68_08115, cysK.
- 1-Aminocyclopropane-1-carboxylate => 2-Oxobutanoate. 1-Aminocyclopropane-1-carboxylate + H2O <=> 2-Oxobutanoate + Ammonia (R00997, EC 3.5.99.7). Catalysed by 1-aminocyclopropane-1-carboxylate deaminase: FHG68_11345.
- (2R)-3-Sulfolactate <=> 3-Sulfopyruvate. (2R)-3-Sulfolactate + NAD+ <=> 3-Sulfopyruvate + NADH + H+ (R07136, EC 1.1.1.37). Catalysed by malate dehydrogenase: FHG68_09460.

[Modules complete in this genome]
- Cysteine biosynthesis, serine => cysteine (M00021)
